AGORA2 Lactobacillus oligofermentans DSM 15707 LMG 22743: Transport, extracellular
Organism: Lactobacillus oligofermentans DSM 15707 LMG 22743
141 reactions and 82 genes.
Reactions are grouped by the subsystem they have in other AGORA2 strains.

1. 1,2 diacylglycerol transport (extracellular to cytoplasm, n-C18:0) (12DGR180ti)
   1,2-Diacyl-sn-glycerol (dioctadecanoyl, n-C18:0) [extracellular] → 1,2-Diacyl-sn-glycerol (dioctadecanoyl, n-C18:0) [cytoplasm]

2. meso-2,6-Diaminoheptanedioate transport via proton symport, reversible (26DAPt2r)
   meso-2,6-Diaminoheptanedioate [extracellular] + proton [extracellular] ⇌ meso-2,6-Diaminoheptanedioate [cytoplasm] + proton [cytoplasm]

3. 4-Hydroxybenzoate transport via proton symport (4HBZt2)
   4-hydroxybenzoate [extracellular] + proton [extracellular] ⇌ 4-hydroxybenzoate [cytoplasm] + proton [cytoplasm]
   MetaNetX MNXR5264

4. Acetaldehyde Reversible Transport (ACALDt)
   Acetaldehyde [extracellular] ⇌ Acetaldehyde [cytoplasm]
   MetaNetX MNXR95212

5. N-Acetyl-D-glucosamine transport via PEP:Pyr PTS (ACGApts), EC 2.7.1.69
   N-acetyl-D-glucosamine [extracellular] + Phosphoenolpyruvate [cytoplasm] → N-acetyl-D-glucosamine 6-phosphate(2-) [cytoplasm] + Pyruvate [cytoplasm]
   Genes: FC70_RS03665 and unknown gene and FC70_RS04105 and FC70_RS04105
   MetaNetX MNXR81468

6. acetate transporter (ACtr)
   Acetate [extracellular] ⇌ Acetate [cytoplasm]

7. 2-oxoglutarate reversible transport via symport (AKGt2r)
   2-Oxoglutarate [extracellular] + proton [extracellular] ⇌ 2-Oxoglutarate [cytoplasm] + proton [cytoplasm]
   Genes: FC70_RS07945
   MetaNetX MNXR599

8. L-alanyl-L-aspartate transport via ABC system (ALAASPabc)
   L-alanyl-L-aspartate [extracellular] + ATP [cytoplasm] + Water [cytoplasm] → ADP [cytoplasm] + L-alanyl-L-aspartate [cytoplasm] + proton [cytoplasm] + hydrogenphosphate [cytoplasm]
   Genes: FC70_RS00450
   MetaNetX MNXR66728

9. L-alanyl-L-glutamine transport via ABC system (ALAGLNabc)
   L-alanyl-L-glutamine [extracellular] + ATP [cytoplasm] + Water [cytoplasm] → ADP [cytoplasm] + L-alanyl-L-glutamine [cytoplasm] + proton [cytoplasm] + hydrogenphosphate [cytoplasm]
   Genes: FC70_RS00450
   MetaNetX MNXR66733

10. L-alanyl-L-glutamate transport via ABC system (ALAGLUabc)
   L-alanyl-L-glutamate [extracellular] + ATP [cytoplasm] + Water [cytoplasm] → ADP [cytoplasm] + L-alanyl-L-glutamate [cytoplasm] + proton [cytoplasm] + hydrogenphosphate [cytoplasm]
   Genes: FC70_RS00450
   MetaNetX MNXR27782

11. L-alanylglycine transport via ABC system (ALAGLYabc)
   L-alanylglycine [extracellular] + ATP [cytoplasm] + Water [cytoplasm] → ADP [cytoplasm] + L-alanylglycine [cytoplasm] + proton [cytoplasm] + hydrogenphosphate [cytoplasm]
   Genes: FC70_RS00450
   MetaNetX MNXR66734

12. L-alanyl-L-histidine transport via ABC system (ALAHISabc)
   L-alanyl-L-histidine [extracellular] + ATP [cytoplasm] + Water [cytoplasm] → ADP [cytoplasm] + L-alanyl-L-histidine [cytoplasm] + proton [cytoplasm] + hydrogenphosphate [cytoplasm]
   Genes: FC70_RS00450
   MetaNetX MNXR66735

13. L-alanyl-L-leucine transport via ABC system (ALALEUabc)
   L-alanyl-L-leucine [extracellular] + ATP [cytoplasm] + Water [cytoplasm] → ADP [cytoplasm] + L-alanyl-L-leucine [cytoplasm] + proton [cytoplasm] + hydrogenphosphate [cytoplasm]
   Genes: FC70_RS00450
   MetaNetX MNXR66736

14. L-alanyl-L-threonine transport via ABC system (ALATHRabc)
   L-alanyl-L-threonine [extracellular] + ATP [cytoplasm] + Water [cytoplasm] → ADP [cytoplasm] + L-alanyl-L-threonine [cytoplasm] + proton [cytoplasm] + hydrogenphosphate [cytoplasm]
   Genes: FC70_RS00450
   MetaNetX MNXR79909

15. Allatoin transport in via proton symport (ALLTNt2r)
   Allantoin [extracellular] + proton [extracellular] ⇌ Allantoin [cytoplasm] + proton [cytoplasm]
   Genes: FC70_RS05760
   MetaNetX MNXR81660

16. arbutin transport via PEP:Pyr PTS (ARBTpts)
   Arbutin [extracellular] + Phosphoenolpyruvate [cytoplasm] → Arbutin 6-phosphate [cytoplasm] + Pyruvate [cytoplasm]
   Genes: unknown genes and FC70_RS03665 and unknown gene
   MetaNetX MNXR27756

17. L-arabinose transport via ABC system (ARBabc), EC 3.6.3.17
   L-arabinose [extracellular] + ATP [cytoplasm] + Water [cytoplasm] → ADP [cytoplasm] + L-arabinose [cytoplasm] + proton [cytoplasm] + hydrogenphosphate [cytoplasm]
   MetaNetX MNXR774

18. L arginine transport in via proton symport (ARGt2)
   L-arginine [extracellular] + proton [extracellular] → L-arginine [cytoplasm] + proton [cytoplasm]
   MetaNetX MNXR786

19. Y+Lat2 Utilized Transport (r1667)
   L-arginine [extracellular] + Ornithine [cytoplasm] ⇌ L-arginine [cytoplasm] + Ornithine [extracellular]
   Genes: FC70_RS06100
   MetaNetX MNXR30738

20. Biotin transport via ABC system (BTNabc)
   ATP [cytoplasm] + Biotin [extracellular] + Water [cytoplasm] → ADP [cytoplasm] + Biotin [cytoplasm] + proton [cytoplasm] + hydrogenphosphate [cytoplasm]
   Genes: FC70_RS04855
   MetaNetX MNXR27598

21. butanesulfonate transport via ABC system (BUTSO3abc)
   ATP [cytoplasm] + butanesulfonate [extracellular] + Water [cytoplasm] → ADP [cytoplasm] + butanesulfonate [cytoplasm] + proton [cytoplasm] + hydrogenphosphate [cytoplasm]
   Genes: FC70_RS04000 and FC70_RS04010 and FC70_RS04005
   MetaNetX MNXR55116

22. Calcium transport via proton antiport, irreversible (CAt4i)
   calcium(2+) [extracellular] + proton [cytoplasm] → calcium(2+) [cytoplasm] + proton [extracellular]
   MetaNetX MNXR1036

23. cadmium transport out via ABC system (CD2abc1), EC 3.6.3.3, 3.6.3.46
   ATP [cytoplasm] + Cadmium [cytoplasm] + Water [cytoplasm] → ADP [cytoplasm] + Cadmium [extracellular] + proton [cytoplasm] + hydrogenphosphate [cytoplasm]
   Genes: FC70_RS06420 or FC70_RS06565
   MetaNetX MNXR19981

24. cadmium transport out via antiport, reversible (CD2t6r)
   Cadmium [cytoplasm] + proton [extracellular] + potassium [extracellular] ⇌ Cadmium [extracellular] + proton [cytoplasm] + potassium [cytoplasm]
   Genes: FC70_RS04440
   MetaNetX MNXR79902

25. potassium transport via uniport reversible (facilitated diffusion) (Kt1r)
   potassium [extracellular] ⇌ potassium [cytoplasm]
   MetaNetX MNXR3189

26. Zinc transport out via antiport (ZN2t4)
   proton [extracellular] + potassium [extracellular] + Zinc [cytoplasm] ⇌ proton [cytoplasm] + potassium [cytoplasm] + Zinc [extracellular]
   Genes: FC70_RS04440
   MetaNetX MNXR27629

27. zinc transport via ABC system (ZNabc), EC 3.6.3.5
   ATP [cytoplasm] + Water [cytoplasm] + Zinc [extracellular] → ADP [cytoplasm] + proton [cytoplasm] + hydrogenphosphate [cytoplasm] + Zinc [cytoplasm]
   Genes: FC70_RS00205 and FC70_RS05645 and FC70_RS00210
   MetaNetX MNXR5385

28. L-cysteinylglycine transport via ABC system (CGLYabc)
   ATP [cytoplasm] + L-cysteinylglycine [extracellular] + Water [cytoplasm] → ADP [cytoplasm] + L-cysteinylglycine [cytoplasm] + proton [cytoplasm] + hydrogenphosphate [cytoplasm]
   Genes: FC70_RS00450
   MetaNetX MNXR1130

29. choline transport via ABC system (CHLabc)
   ATP [cytoplasm] + Choline [extracellular] + Water [cytoplasm] → ADP [cytoplasm] + Choline [cytoplasm] + proton [cytoplasm] + hydrogenphosphate [cytoplasm]
   Genes: FC70_RS08825 and FC70_RS08815 and FC70_RS08820 and FC70_RS08810
   MetaNetX MNXR1145

30. choline transport via proton symport, reversible (CHLt2r)
   Choline [extracellular] + proton [extracellular] ⇌ Choline [cytoplasm] + proton [cytoplasm]
   Genes: FC70_RS07915
   MetaNetX MNXR1146

31. Choline ABC transport (CHOLabc)
   ATP [cytoplasm] + Choline sulfate [extracellular] + Water [cytoplasm] → ADP [cytoplasm] + Choline sulfate [cytoplasm] + proton [cytoplasm] + hydrogenphosphate [cytoplasm]
   Genes: FC70_RS08810 and FC70_RS08820 and FC70_RS08815 and FC70_RS08825
   MetaNetX MNXR1157

32. CO2 Transporter via Diffusion (CO2t)
   Carbon dioxide [extracellular] ⇌ Carbon dioxide [cytoplasm]
   MetaNetX MNXR96810

33. cobalt transport in/out via permease (no H+) (COBALTt5)
   Co2+ [cytoplasm] ⇌ Co2+ [extracellular]
   Genes: FC70_RS05075 or FC70_RS07160
   MetaNetX MNXR82021

34. L-carnitine transport via ABC system (CRNabc)
   ATP [cytoplasm] + L-Carnitine [extracellular] + Water [cytoplasm] → ADP [cytoplasm] + L-Carnitine [cytoplasm] + proton [cytoplasm] + hydrogenphosphate [cytoplasm]
   Genes: FC70_RS08825 and FC70_RS08815 and FC70_RS08820 and FC70_RS08810
   MetaNetX MNXR93923

35. cytosine transport in via proton symport (CSNt2)
   cytosine [extracellular] + proton [extracellular] → cytosine [cytoplasm] + proton [cytoplasm]
   Genes: FC70_RS05760

36. diacetyl transport out via proton antiport (DACTt3)
   Diacetyl [cytoplasm] + proton [extracellular] → Diacetyl [extracellular] + proton [cytoplasm]

37. D-Alanine Transport via Proton Symport (DALAt2r)
   D-alanine [extracellular] + proton [extracellular] ⇌ D-alanine [cytoplasm] + proton [cytoplasm]
   Genes: FC70_RS03465 or FC70_RS00630 or ((FC70_RS03465 or FC70_RS00630) and unknown gene)
   MetaNetX MNXR97135

38. Dextrin uptake via ABC transporter (DEXTRINabc)
   ATP [cytoplasm] + Dextrin [extracellular] + Water [cytoplasm] → ADP [cytoplasm] + Dextrin [cytoplasm] + proton [cytoplasm] + hydrogenphosphate [cytoplasm]

39. Deoxyribose transport via ABC system (DRIBabc)
   ATP [cytoplasm] + 2-deoxy-D-ribose [extracellular] + Water [cytoplasm] → ADP [cytoplasm] + 2-deoxy-D-ribose [cytoplasm] + proton [cytoplasm] + hydrogenphosphate [cytoplasm]
   Genes: FC70_RS04525 and (FC70_RS04530 or FC70_RS03655) and FC70_RS04515 and FC70_RS04520
   MetaNetX MNXR53371

40. d_Serine transport via proton symport (DSERt2r)
   proton [extracellular] + D-serine [extracellular] ⇌ proton [cytoplasm] + D-serine [cytoplasm]
   Genes: FC70_RS00630 or FC70_RS03465
   MetaNetX MNXR1803

41. D-Lactate Transport via Proton Symport (D_LACt2)
   proton [extracellular] + D-lactate [extracellular] ⇌ proton [cytoplasm] + D-lactate [cytoplasm]
   MetaNetX MNXR97838

42. ethanesulfonate transport via ABC system (ETHSO3abc)
   ATP [cytoplasm] + ethanesulfonate [extracellular] + Water [cytoplasm] → ADP [cytoplasm] + ethanesulfonate [cytoplasm] + proton [cytoplasm] + hydrogenphosphate [cytoplasm]
   Genes: FC70_RS04000 and FC70_RS04010 and FC70_RS04005
   MetaNetX MNXR68817

43. ethanol reversible transport via proton symport (ETOHt2r)
   Ethanol [extracellular] + proton [extracellular] ⇌ Ethanol [cytoplasm] + proton [cytoplasm]

44. iron (II) transport via ABC system (FE2abc)
   ATP [cytoplasm] + Fe2+ [extracellular] + Water [cytoplasm] → ADP [cytoplasm] + Fe2+ [cytoplasm] + proton [cytoplasm] + hydrogenphosphate [cytoplasm]
   Genes: FC70_RS03955
   MetaNetX MNXR2211

45. iron (III) transport via ABC system (FE3abc), EC 3.6.3.30
   ATP [cytoplasm] + Fe3+ [extracellular] + Water [cytoplasm] → ADP [cytoplasm] + Fe3+ [cytoplasm] + proton [cytoplasm] + hydrogenphosphate [cytoplasm]
   MetaNetX MNXR2227

46. Folate Transport via Proton Symport (FOLt)
   Folate [extracellular] + proton [extracellular] ⇌ Folate [cytoplasm] + proton [cytoplasm]
   MetaNetX MNXR99612

47. D-fructose transport via PEP:Pyr PTS (FRUpts)
   D-Fructose [extracellular] + Phosphoenolpyruvate [cytoplasm] → D-Fructose 1-phosphate [cytoplasm] + Pyruvate [cytoplasm]
   Genes: unknown genes and FC70_RS03665 and unknown genes
   MetaNetX MNXR82881

48. Galactitol transport via PEP:Pyr PTS (GALTpts)
   galactitol [extracellular] + Phosphoenolpyruvate [cytoplasm] → Galactitol 1-phosphate [cytoplasm] + Pyruvate [cytoplasm]
   Genes: FC70_RS06230 and FC70_RS06225 and unknown genes and FC70_RS03665
   MetaNetX MNXR2532

49. D-Galactose Transport via Proton Symport (GALt2_2)
   D-Galactose [extracellular] + 2 proton [extracellular] ⇌ D-Galactose [cytoplasm] + 2 proton [cytoplasm]
   Genes: FC70_RS03660
   MetaNetX MNXR100027

50. D-glucosamine transport via PEP:Pyr PTS (GAMpts)
   D-Glucosamine [extracellular] + Phosphoenolpyruvate [cytoplasm] → D-Glucosamine 6-phosphate [cytoplasm] + Pyruvate [cytoplasm]
   Genes: unknown gene and FC70_RS03665
   MetaNetX MNXR2545

51. D-gluconate transport via proton symport, reversible (GLCNt2r)
   D-gluconate [extracellular] + proton [extracellular] ⇌ D-gluconate [cytoplasm] + proton [cytoplasm]
   Genes: FC70_RS01605 or FC70_RS01750
   MetaNetX MNXR2667

52. D-glucose transport via ABC system (GLCabc), EC 3.6.3.17
   ATP [cytoplasm] + D-glucose [extracellular] + Water [cytoplasm] → ADP [cytoplasm] + D-glucose [cytoplasm] + proton [cytoplasm] + hydrogenphosphate [cytoplasm]
   MetaNetX MNXR93922

53. D-glucose transport via PEP:Pyr PTS (GLCpts)
   D-glucose [extracellular] + Phosphoenolpyruvate [cytoplasm] → D-Glucose 6-phosphate [cytoplasm] + Pyruvate [cytoplasm]
   Genes: unknown genes and FC70_RS03665 and unknown genes
   MetaNetX MNXR93928

54. D-glucose transport in via proton symport (GLCt2)
   D-glucose [extracellular] + proton [extracellular] → D-glucose [cytoplasm] + proton [cytoplasm]
   Genes: FC70_RS03660
   MetaNetX MNXR93933

55. L-glutamine transport via ABC system (GLNabc), EC 3.6.3.21
   ATP [cytoplasm] + L-glutamine [extracellular] + Water [cytoplasm] → ADP [cytoplasm] + L-glutamine [cytoplasm] + proton [cytoplasm] + hydrogenphosphate [cytoplasm]
   Genes: FC70_RS04770 and FC70_RS04765 and FC70_RS04755
   MetaNetX MNXR2704

56. L-glutamate transport via proton symport, reversible (GLUt2r)
   L-glutamate [extracellular] + proton [extracellular] ⇌ L-glutamate [cytoplasm] + proton [cytoplasm]
   Genes: FC70_RS05655
   MetaNetX MNXR31615

57. Glycyl-L-asparagine transport via ABC system (GLYASNabc)
   ATP [cytoplasm] + Glycyl-L-asparagine [extracellular] + Water [cytoplasm] → ADP [cytoplasm] + Glycyl-L-asparagine [cytoplasm] + proton [cytoplasm] + hydrogenphosphate [cytoplasm]
   Genes: FC70_RS00450
   MetaNetX MNXR66738

58. Glycyl-L-aspartate transport via ABC system (GLYASPabc)
   ATP [cytoplasm] + Glycyl-L-aspartate [extracellular] + Water [cytoplasm] → ADP [cytoplasm] + Glycyl-L-aspartate [cytoplasm] + proton [cytoplasm] + hydrogenphosphate [cytoplasm]
   Genes: FC70_RS00450
   MetaNetX MNXR66732

59. Glycine betaine transport via ABC system (GLYBabc)
   ATP [cytoplasm] + glycine betaine [extracellular] + Water [cytoplasm] → ADP [cytoplasm] + glycine betaine [cytoplasm] + proton [cytoplasm] + hydrogenphosphate [cytoplasm]
   Genes: FC70_RS06405 or FC70_RS06400
   MetaNetX MNXR2744

60. Glycine betaine transport via proton symport, reversible (GLYBt2r)
   glycine betaine [extracellular] + proton [extracellular] ⇌ glycine betaine [cytoplasm] + proton [cytoplasm]
   Genes: FC70_RS07915
   MetaNetX MNXR2745

61. Gly-Cys ABC transporter (GLYCYSabc)
   ATP [cytoplasm] + Gly-Cys [extracellular] + Water [cytoplasm] → ADP [cytoplasm] + Gly-Cys [cytoplasm] + proton [cytoplasm] + hydrogenphosphate [cytoplasm]
   Genes: FC70_RS00450
   MetaNetX MNXR29608

62. Glycerol Transport via Channel (GLYCt)
   Glycerol [cytoplasm] ⇌ Glycerol [extracellular]
   Genes: FC70_RS00955 or FC70_RS01480
   MetaNetX MNXR100343

63. Glycyl-L-glutamine transport via ABC system (GLYGLNabc)
   ATP [cytoplasm] + Glycyl-L-glutamine [extracellular] + Water [cytoplasm] → ADP [cytoplasm] + Glycyl-L-glutamine [cytoplasm] + proton [cytoplasm] + hydrogenphosphate [cytoplasm]
   Genes: FC70_RS00450
   MetaNetX MNXR66739

64. Glycyl-L-glutamate transport via ABC system (GLYGLUabc)
   ATP [cytoplasm] + Glycyl-L-glutamate [extracellular] + Water [cytoplasm] → ADP [cytoplasm] + Glycyl-L-glutamate [cytoplasm] + proton [cytoplasm] + hydrogenphosphate [cytoplasm]
   Genes: FC70_RS00450
   MetaNetX MNXR66729

65. Transport of Glycylleucine by the Apical Pept1 Amino Acid Transporters (GLYLEUPEPT1tc)
   Glycylleucine [extracellular] + proton [extracellular] → Glycylleucine [cytoplasm] + proton [cytoplasm]
   Genes: FC70_RS00450
   MetaNetX MNXR100350

66. Glycyl-L-methionine transport via ABC system (GLYMETabc)
   ATP [cytoplasm] + Glycyl-L-methionine [extracellular] + Water [cytoplasm] → ADP [cytoplasm] + Glycyl-L-methionine [cytoplasm] + proton [cytoplasm] + hydrogenphosphate [cytoplasm]
   Genes: FC70_RS00450
   MetaNetX MNXR66730

67. Glycyl-L-phenylalanine transport via ABC system (GLYPHEabc)
   ATP [cytoplasm] + Glycylphenylalanine [extracellular] + Water [cytoplasm] → ADP [cytoplasm] + Glycylphenylalanine [cytoplasm] + proton [cytoplasm] + hydrogenphosphate [cytoplasm]
   Genes: FC70_RS00450
   MetaNetX MNXR29610

68. Glycyl-L-proline transport via ABC system (GLYPROabc)
   ATP [cytoplasm] + Glycylproline [extracellular] + Water [cytoplasm] → ADP [cytoplasm] + Glycylproline [cytoplasm] + proton [cytoplasm] + hydrogenphosphate [cytoplasm]
   Genes: FC70_RS00450
   MetaNetX MNXR27780

69. Glycyl-L-tyrosine transport via ABC system (GLYTYRabc)
   ATP [cytoplasm] + Glycyl-L-tyrosine [extracellular] + Water [cytoplasm] → ADP [cytoplasm] + Glycyl-L-tyrosine [cytoplasm] + proton [cytoplasm] + hydrogenphosphate [cytoplasm]
   Genes: FC70_RS00450
   MetaNetX MNXR29611

70. Glycine Reversible Transport via Proton Symport (GLYt2r)
   Glycine [extracellular] + proton [extracellular] ⇌ Glycine [cytoplasm] + proton [cytoplasm]
   Genes: FC70_RS07915 or FC70_RS03465 or FC70_RS00630
   MetaNetX MNXR100368

71. H2O Transport via Diffusion (H2Ot)
   Water [extracellular] ⇌ Water [cytoplasm]
   MetaNetX MNXR98641

72. Heme transport via ABC system (HEMEti), EC 3.6.3.41
   ATP [cytoplasm] + Water [cytoplasm] + Protoheme [extracellular] → ADP [cytoplasm] + proton [cytoplasm] + Protoheme [cytoplasm] + hydrogenphosphate [cytoplasm]
   MetaNetX MNXR76153

73. hexanesulfonate transport via ABC system (HEXSabc)
   ATP [cytoplasm] + Water [cytoplasm] + hexanesulfonate [extracellular] → ADP [cytoplasm] + proton [cytoplasm] + hexanesulfonate [cytoplasm] + hydrogenphosphate [cytoplasm]
   Genes: FC70_RS04005 and FC70_RS04010 and FC70_RS04000
   MetaNetX MNXR79916

74. Mercury (Hg+2) ABC transporter (HG2abc)
   ATP [cytoplasm] + Water [cytoplasm] + Hg2+ [cytoplasm] → ADP [cytoplasm] + proton [cytoplasm] + Hg2+ [extracellular] + hydrogenphosphate [cytoplasm]
   Genes: FC70_RS06420 or FC70_RS06565
   MetaNetX MNXR2956

75. L-histidine reversible transport via proton symport (HISt2r)
   proton [extracellular] + L-histidine [extracellular] ⇌ proton [cytoplasm] + L-histidine [cytoplasm]
   MetaNetX MNXR2972

76. Hypoxanthine Transport (HYXNt)
   Hypoxanthine [extracellular] ⇌ Hypoxanthine [cytoplasm]
   Genes: FC70_RS05950 or FC70_RS05955
   MetaNetX MNXR100749

77. L-isoleucine reversible transport via proton symport (ILEt2r)
   proton [extracellular] + L-isoleucine [extracellular] ⇌ proton [cytoplasm] + L-isoleucine [cytoplasm]
   MetaNetX MNXR3095

78. isethionate transport via ABC system (ISETACabc)
   ATP [cytoplasm] + Water [cytoplasm] + Isethionic acid [extracellular] → ADP [cytoplasm] + proton [cytoplasm] + Isethionic acid [cytoplasm] + hydrogenphosphate [cytoplasm]
   Genes: FC70_RS04000 and FC70_RS04010 and FC70_RS04005
   MetaNetX MNXR3136

79. Lactose transport via proton symport (LCTSt)
   proton [extracellular] + Lactose [extracellular] ⇌ proton [cytoplasm] + Lactose [cytoplasm]
   Genes: FC70_RS05410
   MetaNetX MNXR3208

80. L-cysteate transport via ABC system (LCYSTabc)
   L-cysteate(1-) [extracellular] + ATP [cytoplasm] + Water [cytoplasm] → L-cysteate(1-) [cytoplasm] + ADP [cytoplasm] + proton [cytoplasm] + hydrogenphosphate [cytoplasm]
   Genes: FC70_RS04005 and FC70_RS04000 and FC70_RS04010
   MetaNetX MNXR27800

81. L-leucine reversible transport via proton symport (LEUt2r)
   proton [extracellular] + L-leucine [extracellular] ⇌ proton [cytoplasm] + L-leucine [cytoplasm]
   MetaNetX MNXR3223

82. L-lysine reversible transport via proton symport (LYSt2r)
   proton [extracellular] + L-lysine [extracellular] ⇌ proton [cytoplasm] + L-lysine [cytoplasm]
   Genes: FC70_RS04400
   MetaNetX MNXR3355

83. L-Lactate Reversible Transport via Proton Symport (L_LACt2r)
   proton [extracellular] + L-lactate [extracellular] ⇌ proton [cytoplasm] + L-lactate [cytoplasm]
   MetaNetX MNXR101277

84. na1[c]/malate symporter (MALNAt)
   L-malate [extracellular] + Sodium [extracellular] ⇌ L-malate [cytoplasm] + Sodium [cytoplasm]
   Genes: FC70_RS07945
   MetaNetX MNXR27594

85. L-malate reversible transport via proton symport (MALt2r)
   proton [extracellular] + L-malate [extracellular] ⇌ proton [cytoplasm] + L-malate [cytoplasm]
   Genes: FC70_RS07945
   MetaNetX MNXR3409

86. maltose transport via ABC system (MALTabc), EC 3.6.3.19
   ATP [cytoplasm] + Water [cytoplasm] + Maltose [extracellular] → ADP [cytoplasm] + proton [cytoplasm] + Maltose [cytoplasm] + hydrogenphosphate [cytoplasm]
   MetaNetX MNXR3403

87. maltose transport via PEP:Pyr PTS (MALTpts)
   Maltose [extracellular] + Phosphoenolpyruvate [cytoplasm] → Maltose 6-phosphate [cytoplasm] + Pyruvate [cytoplasm]
   Genes: FC70_RS03665 and unknown genes
   MetaNetX MNXR3404

88. mannotriose transport via ABC transporter (MANTRabc)
   ATP [cytoplasm] + Water [cytoplasm] + mannotriose (beta-1,4) [extracellular] → ADP [cytoplasm] + proton [cytoplasm] + mannotriose (beta-1,4) [cytoplasm] + hydrogenphosphate [cytoplasm]

89. D-mannose transport via PEP:Pyr PTS (MANpts)
   D-Mannose [extracellular] + Phosphoenolpyruvate [cytoplasm] → D-Mannose 6-phosphate [cytoplasm] + Pyruvate [cytoplasm]
   Genes: FC70_RS04970 or (unknown gene and FC70_RS04980 and FC70_RS04980 and FC70_RS03665 and FC70_RS04975)
   MetaNetX MNXR3429

90. Melibiose transport in via symport, reversible (MELIBt2r)
   proton [extracellular] + Melibiose [extracellular] ⇌ proton [cytoplasm] + Melibiose [cytoplasm]
   Genes: FC70_RS03495
   MetaNetX MNXR3479

91. L-methionyl-L-alanine transport via ABC system (METALAabc)
   ATP [cytoplasm] + Water [cytoplasm] + L-methionyl-L-alanine [extracellular] → ADP [cytoplasm] + proton [cytoplasm] + L-methionyl-L-alanine [cytoplasm] + hydrogenphosphate [cytoplasm]
   Genes: FC70_RS00450
   MetaNetX MNXR79907

92. D-methionine transport via ABC system (METDabc)
   ATP [cytoplasm] + Water [cytoplasm] + D-Methionine [extracellular] → ADP [cytoplasm] + proton [cytoplasm] + D-Methionine [cytoplasm] + hydrogenphosphate [cytoplasm]
   Genes: unknown gene and (FC70_RS00750 or FC70_RS01910) and (FC70_RS00740 or FC70_RS01915)
   MetaNetX MNXR3489

93. L-methionine S-oxide transport via ABC system (METSOX1abc)
   ATP [cytoplasm] + Water [cytoplasm] + L-Methionine Sulfoxide [extracellular] → ADP [cytoplasm] + proton [cytoplasm] + L-Methionine Sulfoxide [cytoplasm] + hydrogenphosphate [cytoplasm]
   Genes: (FC70_RS01915 or FC70_RS00740) and unknown gene and (FC70_RS00750 or FC70_RS01910)
   MetaNetX MNXR3496

94. L-methionine R-oxide transport via ABC system (METSOX2abc)
   ATP [cytoplasm] + Water [cytoplasm] + L-methionine-R-sulfoxide [extracellular] → ADP [cytoplasm] + proton [cytoplasm] + L-methionine-R-sulfoxide [cytoplasm] + hydrogenphosphate [cytoplasm]
   Genes: unknown gene and (FC70_RS01910 or FC70_RS00750) and (FC70_RS00740 or FC70_RS01915)
   MetaNetX MNXR27805

95. L-methionine transport via ABC system (METabc)
   ATP [cytoplasm] + Water [cytoplasm] + L-methionine [extracellular] → ADP [cytoplasm] + proton [cytoplasm] + L-methionine [cytoplasm] + hydrogenphosphate [cytoplasm]
   Genes: (FC70_RS01915 or FC70_RS00740) and unknown gene and (FC70_RS00750 or FC70_RS01910)
   MetaNetX MNXR3503

96. Menaquinone secretion (menaquinone 7) (MK7te)
   Menaquinone 7 [extracellular] → Menaquinone 7 [cytoplasm]
   MetaNetX MNXR80882

97. mannitol transport via PEP:Pyr PTS (MNLpts)
   D-Mannitol [extracellular] + Phosphoenolpyruvate [cytoplasm] → D-Mannitol 1-phosphate [cytoplasm] + Pyruvate [cytoplasm]
   Genes: unknown genes and FC70_RS03665
   MetaNetX MNXR38088

98. manganese transport in via proton symport (MNt2)
   proton [extracellular] + Mn2+ [extracellular] → proton [cytoplasm] + Mn2+ [cytoplasm]
   Genes: FC70_RS06595
   MetaNetX MNXR69476

99. MOPS transport via ABC system (MOPSabc)
   ATP [cytoplasm] + Water [cytoplasm] + 3-(n-Morpholino)Propanesulfonic Acid [extracellular] → ADP [cytoplasm] + proton [cytoplasm] + 3-(n-Morpholino)Propanesulfonic Acid [cytoplasm] + hydrogenphosphate [cytoplasm]
   Genes: FC70_RS04010 and FC70_RS04000 and FC70_RS04005
   MetaNetX MNXR79918

100. methanesulfonate transport via ABC system (periplasm) (MSO3abc)
   ATP [cytoplasm] + Water [cytoplasm] + methanesulfonate [extracellular] → ADP [cytoplasm] + proton [cytoplasm] + methanesulfonate [cytoplasm] + hydrogenphosphate [cytoplasm]
   Genes: FC70_RS04005 and FC70_RS04010 and FC70_RS04000
   MetaNetX MNXR3635

101. sodium transport out via proton antiport (NAt3)
   proton [extracellular] + Sodium [cytoplasm] → proton [cytoplasm] + Sodium [extracellular]
   Genes: FC70_RS01575 or FC70_RS06050 or FC70_RS05145 or ((FC70_RS01575 or FC70_RS06050 or FC70_RS05145) and unknown gene)

102. Uptake of Nicotinamide Acid (NCAMUP)
   Nicotinamide [extracellular] → Nicotinamide [cytoplasm]
   MetaNetX MNXR101918

103. Transport of Ammonium ion (NH4tb), EC 3.2.1.18
   Ammonium [extracellular] ⇌ Ammonium [cytoplasm]
   MetaNetX MNXR82602

104. O2 transport in via diffusion (O2t5i)
   O2 [extracellular] → O2 [cytoplasm]

105. Lead (Pb+2) ABC transporter (PBt)
   ATP [cytoplasm] + Water [cytoplasm] + Lead [cytoplasm] → ADP [cytoplasm] + proton [cytoplasm] + Lead [extracellular] + hydrogenphosphate [cytoplasm]
   Genes: FC70_RS06565 or FC70_RS06420
   MetaNetX MNXR94339

106. L-phenylalanine reversible transport via proton symport (PHEt2r)
   proton [extracellular] + L-phenylalanine [extracellular] ⇌ proton [cytoplasm] + L-phenylalanine [cytoplasm]
   MetaNetX MNXR29122

107. phosphate transport via ABC system (PIabc), EC 3.6.3.27
   ATP [cytoplasm] + Water [cytoplasm] + hydrogenphosphate [extracellular] → ADP [cytoplasm] + proton [cytoplasm] + 2 hydrogenphosphate [cytoplasm]
   Genes: FC70_RS03535 and FC70_RS03550 and (FC70_RS03530 or FC70_RS03525) and unknown gene
   MetaNetX MNXR4293

108. Pantothenate sodium symporter (PNTOt4)
   Sodium [extracellular] + (R)-Pantothenate [extracellular] → Sodium [cytoplasm] + (R)-Pantothenate [cytoplasm]
   MetaNetX MNXR103054

109. L-proline transport via ABC system (PROabc)
   ATP [cytoplasm] + Water [cytoplasm] + L-proline [extracellular] → ADP [cytoplasm] + proton [cytoplasm] + hydrogenphosphate [cytoplasm] + L-proline [cytoplasm]
   Genes: FC70_RS06405 or FC70_RS06400
   MetaNetX MNXR4453

110. Putrescine-ABC transport (PTRCabc), EC 3.6.3.31
   ATP [cytoplasm] + Water [cytoplasm] + Putrescine [extracellular] → ADP [cytoplasm] + proton [cytoplasm] + hydrogenphosphate [cytoplasm] + Putrescine [cytoplasm]
   Genes: FC70_RS04830 and unknown gene and FC70_RS04840 and unknown genes and FC70_RS04845 and FC70_RS04835
   MetaNetX MNXR29076

111. Ubiquinone-8 uptake via ABC transporter (Q8abc)
   ATP [cytoplasm] + Water [cytoplasm] + Ubiquinone-8 [extracellular] → ADP [cytoplasm] + proton [cytoplasm] + hydrogenphosphate [cytoplasm] + Ubiquinone-8 [cytoplasm]

112. riboflavin transport in via proton symport reversible (RIBFLVt2r)
   proton [extracellular] + Riboflavin [extracellular] ⇌ proton [cytoplasm] + Riboflavin [cytoplasm]
   Genes: FC70_RS08315
   MetaNetX MNXR4624

113. salicin transport via PEP:Pyr PTS (SALCpts)
   Phosphoenolpyruvate [cytoplasm] + Salicin [extracellular] → Pyruvate [cytoplasm] + Salicin 6-phosphate [cytoplasm]
   Genes: FC70_RS03665 and unknown genes
   MetaNetX MNXR55898

114. D sorbitol transport via PEPPyr PTS (SBTpts)
   Phosphoenolpyruvate [cytoplasm] + D-glucitol [extracellular] → Pyruvate [cytoplasm] + D-Sorbitol 6-phosphate [cytoplasm]
   Genes: unknown genes and FC70_RS03665
   MetaNetX MNXR4785

115. L-serine reversible transport via proton symport (SERt2r)
   proton [extracellular] + L-serine [extracellular] ⇌ proton [cytoplasm] + L-serine [cytoplasm]
   Genes: FC70_RS00630 or FC70_RS03465
   MetaNetX MNXR104352

116. Siroheme transport via ABC system (SHEMEabc)
   ATP [cytoplasm] + Water [cytoplasm] + Siroheme [extracellular] → ADP [cytoplasm] + proton [cytoplasm] + hydrogenphosphate [cytoplasm] + Siroheme [cytoplasm]

117. sulfate transport in via proton symport (SO4t2)
   proton [extracellular] + sulfate [extracellular] ⇌ proton [cytoplasm] + sulfate [cytoplasm]
   MetaNetX MNXR4870

118. spermidine transport via ABC system (SPMDabc), EC 3.6.3.31
   ATP [cytoplasm] + Water [cytoplasm] + Spermidine [extracellular] → ADP [cytoplasm] + proton [cytoplasm] + hydrogenphosphate [cytoplasm] + Spermidine [cytoplasm]
   Genes: unknown gene and FC70_RS04840 and unknown gene and FC70_RS04830 and FC70_RS04835 and FC70_RS04845 and unknown gene
   MetaNetX MNXR29075

119. stachyose transport via ABC system (import) (STYSabc)
   ATP [cytoplasm] + Water [cytoplasm] + Stachyose [extracellular] → ADP [cytoplasm] + proton [cytoplasm] + hydrogenphosphate [cytoplasm] + Stachyose [cytoplasm]

120. succinate transport via proton symport (SUCCt2r)
   proton [extracellular] + Succinate [extracellular] ⇌ proton [cytoplasm] + Succinate [cytoplasm]
   MetaNetX MNXR4949

121. sucrose transport via PEP:Pyr PTS (SUCpts), EC 2.7.1.69
   Phosphoenolpyruvate [cytoplasm] + Sucrose [extracellular] → Pyruvate [cytoplasm] + Sucrose 6-phosphate [cytoplasm]
   Genes: unknown gene and FC70_RS03665 and unknown genes
   MetaNetX MNXR4963

122. sulfoacetate transport via ABC system (SULFACabc)
   ATP [cytoplasm] + Water [cytoplasm] + sulfoacetate [extracellular] → ADP [cytoplasm] + proton [cytoplasm] + hydrogenphosphate [cytoplasm] + sulfoacetate [cytoplasm]
   Genes: FC70_RS04005 and FC70_RS04000 and FC70_RS04010
   MetaNetX MNXR4964

123. taurine transport via ABC system (TAURabc), EC 3.6.3.36
   ATP [cytoplasm] + Water [cytoplasm] + Taurine [extracellular] → ADP [cytoplasm] + proton [cytoplasm] + hydrogenphosphate [cytoplasm] + Taurine [cytoplasm]
   Genes: FC70_RS04005 and FC70_RS04010 and FC70_RS04000
   MetaNetX MNXR4988

124. thiamine transport via ABC system (THMabc)
   ATP [cytoplasm] + Water [cytoplasm] + Thiamin [extracellular] → ADP [cytoplasm] + proton [cytoplasm] + hydrogenphosphate [cytoplasm] + Thiamin [cytoplasm]
   Genes: FC70_RS05125 and unknown gene and FC70_RS05130
   MetaNetX MNXR5051

125. Thiamine Transport in via Proton Antiport (THMt3)
   proton [cytoplasm] + Thiamin [extracellular] ⇌ proton [extracellular] + Thiamin [cytoplasm]
   Genes: FC70_RS05760
   MetaNetX MNXR104829

126. trehalose transport via PEP:Pyr PTS (TREpts), EC 2.7.1.69
   Phosphoenolpyruvate [cytoplasm] + Trehalose [extracellular] → Pyruvate [cytoplasm] + alpha,alpha-Trehalose 6-phosphate [cytoplasm]
   Genes: unknown gene and FC70_RS03665 and unknown genes
   MetaNetX MNXR5126

127. L-tryptophan reversible transport via proton symport (TRPt2r)
   proton [extracellular] + L-tryptophan [extracellular] ⇌ proton [cytoplasm] + L-tryptophan [cytoplasm]
   MetaNetX MNXR5145

128. L-tyrosine reversible transport via proton symport (TYRt2r)
   proton [extracellular] + L-tyrosine [extracellular] ⇌ proton [cytoplasm] + L-tyrosine [cytoplasm]
   MetaNetX MNXR5180

129. uracil transport in via proton symport (URAt2)
   proton [extracellular] + uracil [extracellular] → proton [cytoplasm] + uracil [cytoplasm]
   Genes: FC70_RS05760 or FC70_RS01830

130. L-valine reversible transport via proton symport (VALt2r)
   proton [extracellular] + L-valine [extracellular] ⇌ proton [cytoplasm] + L-valine [cytoplasm]
   MetaNetX MNXR5323

131. xanthine transport in via proton symport (XANt2)
   proton [extracellular] + Xanthine [extracellular] → proton [cytoplasm] + Xanthine [cytoplasm]
   Genes: FC70_RS05915

132. D-xylose transport via ABC system (XYLabc)
   ATP [cytoplasm] + Water [cytoplasm] + aldehydo-D-xylose [extracellular] → ADP [cytoplasm] + proton [cytoplasm] + hydrogenphosphate [cytoplasm] + aldehydo-D-xylose [cytoplasm]
   MetaNetX MNXR79874

133. D-Xylose Reversible Transport (XYLt)
   aldehydo-D-xylose [extracellular] ⇌ aldehydo-D-xylose [cytoplasm]
   Genes: FC70_RS05415 or FC70_RS05895 or FC70_RS05395 or FC70_RS05455 or FC70_RS04600 or FC70_RS08045 or FC70_RS06845 or (FC70_RS00410 and unknown gene)
   MetaNetX MNXR105270

134. Major Facilitator (Mfs) Tcdb:2.A.18.6.3 (r1144)
   L-glutamate [extracellular] + Sodium [extracellular] → L-glutamate [cytoplasm] + Sodium [cytoplasm]
   Genes: FC70_RS05655 or FC70_RS06800

135. Major Facilitator(MFS) TCDB:2.A.1.14.6 (r2137)
   Chloride [extracellular] ⇌ Chloride [cytoplasm]
   MetaNetX MNXR1218

136. Copper transport via ABC system (Cuabc), EC 3.6.3.4
   ATP [cytoplasm] + Cu2+ [extracellular] + Water [cytoplasm] → ADP [cytoplasm] + Cu2+ [cytoplasm] + proton [cytoplasm] + hydrogenphosphate [cytoplasm]
   Genes: FC70_RS06565 or FC70_RS06420
   MetaNetX MNXR19990

137. Copper export via ATPase (Cut1), EC 3.6.3, 3.6.3.4
   ATP [cytoplasm] + Cu2+ [cytoplasm] + Water [cytoplasm] → ADP [cytoplasm] + Cu2+ [extracellular] + proton [cytoplasm] + hydrogenphosphate [cytoplasm]
   Genes: FC70_RS06565 or FC70_RS06420
   MetaNetX MNXR19990

138. magnesium transport via ABC system (MG2abc), EC 3.6.3.2
   ATP [cytoplasm] + Water [cytoplasm] + magnesium [extracellular] → ADP [cytoplasm] + proton [cytoplasm] + magnesium [cytoplasm] + hydrogenphosphate [cytoplasm]
   MetaNetX MNXR3513

139. magnesium transport in/out via permease (no H+) (MGt5)
   magnesium [cytoplasm] ⇌ magnesium [extracellular]
   Genes: FC70_RS05075 or FC70_RS07160
   MetaNetX MNXR3516

140. D-ribose transport out via ABC system (RIBABCte)
   ATP [cytoplasm] + Water [cytoplasm] + D-ribose [cytoplasm] → ADP [cytoplasm] + proton [cytoplasm] + hydrogenphosphate [cytoplasm] + D-ribose [extracellular]
   Genes: FC70_RS04525 and FC70_RS04520 and FC70_RS04515 and (FC70_RS03655 or FC70_RS04530)
   MetaNetX MNXR69860

141. D-ribose transport via ABC system (RIBabc), EC 3.6.3.17
   ATP [cytoplasm] + Water [cytoplasm] + D-ribose [extracellular] → ADP [cytoplasm] + proton [cytoplasm] + hydrogenphosphate [cytoplasm] + D-ribose [cytoplasm]
   Genes: FC70_RS04515 and (FC70_RS04530 or FC70_RS03655) and FC70_RS04520 and FC70_RS04525
   MetaNetX MNXR69860